# Protein translocation > chloroplast > inner envelope TIC translocation system > co-chaperone (Tic40)

Organism: Zoysia japonica ssp. nagirizaki
Source: MapMan bin assignment (PLAZA 5.0)

Genes assigned to this bin (2):
- Zjn_sc00006.1.g02800.1.am.mkhc
- Zjn_sc00058.1.g02100.1.sm.mkhc

Identifier: 23.1.3.3
Parent bin: Protein translocation > chloroplast > inner envelope TIC translocation system
